# Amino acid metabolism > biosynthesis > shikimate family > phenylalanine and tyrosine > prephenate aminotransferase (PPA-AT)

Organism: Phyllostachys edulis
Source: MapMan bin assignment (PLAZA 5.0)

Genes assigned to this bin (3):
- PH02Gene22301
- PH02Gene32343
- PH02Gene41987

Identifier: 4.1.5.2.2
Parent bin: Amino acid metabolism > biosynthesis > shikimate family > phenylalanine and tyrosine
